Cell wall organisation > cell wall proteins > hydroxyproline-rich glycoprotein activities > extensin activities > LRR-domain extensin
Aquilegia oxysepala, MapMan bin assignment (PLAZA 5.0)

Identifier: 21.4.1.3.2
Parent bin: Cell wall organisation > cell wall proteins > hydroxyproline-rich glycoprotein activities > extensin activities

Genes assigned to this bin (7):
Aqoxy1G02372, Aqoxy6G00922, Aqoxy7G01802, Aqoxy2G03442, Aqoxy5G01412, Aqoxy7G02560, Aqoxy7G03765
